Protein modification > targeting peptide maturation > mitochondrion > IMP inner mitochondrial membrane signal peptidase heterodimer
Eucalyptus grandis, MapMan bin assignment (PLAZA 5.0)

Identifier: 18.11.2.1
Parent bin: Protein modification > targeting peptide maturation > mitochondrion
Child terms with annotated genes: Protein modification > targeting peptide maturation > mitochondrion > IMP inner mitochondrial membrane signal peptidase heterodimer > component IMP1 (3); Protein modification > targeting peptide maturation > mitochondrion > IMP inner mitochondrial membrane signal peptidase heterodimer > component IMP2 (1)

Protein modification > targeting peptide maturation > mitochondrion > IMP inner mitochondrial membrane signal peptidase heterodimer > component IMP1 (3):
Eucgr.L03207, LOC104431590, LOC104440805

Protein modification > targeting peptide maturation > mitochondrion > IMP inner mitochondrial membrane signal peptidase heterodimer > component IMP2 (1):
LOC104419186
